Inorganic Ion Transport and Metabolism in Maribius pelagius DSM 26893
Subsystem of EMBL GEMs Maribius pelagius DSM 26893, a genome-scale metabolic model of Maribius pelagius DSM 26893. It holds 41 reactions and 28 genes.
The model file names no subsystems; reactions are grouped by the subsystem or pathway that their identifiers have in BiGG, VMH, KEGG or MetaCyc, so a group may be only a fragment of its pathway.

reaction | equation | compartment | EC | gene rule | PMID
CAt6pp: Calcium / sodium antiporter (1:1) | Calcium [cytosol] + Sodium [periplasm] ⇌ Sodium [cytosol] + Calcium [periplasm] | several | - | WP_091845108.1 or WP_091845342.1 | -
CLt3_2pp: Chloride transport out via proton antiport (2:1) (periplasm) | H+ [cytosol] + 2 Chloride [periplasm] → 2 Chloride [cytosol] + H+ [periplasm] | several | - | WP_091846285.1 | -
CU1Opp: Cuprous Oxidase (Cu+1) | 4 Cu+ + 4 H+ + O2 → 4 Cu2+ + 2 H2O | periplasm | 1.16.3 | WP_091846760.1 | -
CU2tpp: Copper transport in via permease (no H+) | Cu2+ [periplasm] → Cu2+ [cytosol] | several | - | WP_091846717.1 | -
CU2abcpp: Copper (Cu+2) ABC transporter (periplasm) | ATP [cytosol] + Cu2+ [cytosol] + H2O [cytosol] → ADP [cytosol] + H+ [cytosol] + Phosphate [cytosol] + Cu2+ [periplasm] | several | 3.6.3.4 | WP_091846848.1 | -
FDMO: FMNH2-dependent monooxygenase | Reduced FMN + Isethionic acid + O2 → FMN + Glycolaldehyde + H+ + H2O + Sulfite | cytosol | 1.14.14.5 | WP_091845390.1 | -
FDMO2: FMNH2-dependent monooxygenase (methanesulfonate) | Reduced FMN + Methanesulfonate + O2 → Formaldehyde + FMN + H+ + H2O + Sulfite | cytosol | 1.14.14.5 | WP_091845390.1 | -
FDMO3: FMNH2-dependent monooxygenase (ethanesulfonate) | Ethanesulfonate + Reduced FMN + O2 → Acetaldehyde + FMN + H+ + H2O + Sulfite | cytosol | - | WP_091845390.1 | -
FDMO4: FMNH2-dependent monooxygenase (butanesulfonate) | Butanesulfonate + Reduced FMN + O2 → Butanal + FMN + H+ + H2O + Sulfite | cytosol | 1.14.14.5 | WP_091845390.1 | -
FDMO6: FMNH2-dependent monooxygenase (sulfoacetate) | Reduced FMN + O2 + Sulfoacetate → FMN + Glyoxylate + H+ + H2O + Sulfite | cytosol | - | WP_091845390.1 | -
FEENTERabcpp: Fe-enterobactin transport via ABC system (periplasm) | ATP [cytosol] + H2O [cytosol] + Fe-enterobactin [periplasm] → ADP [cytosol] + Fe-enterobactin [cytosol] + H+ [cytosol] + Phosphate [cytosol] | several | 3.6.3.34 | - | -
FEENTERR1: Fe-enterobactin reduction (Fe(III)-unloading) | FADH2 + 2 Fe-enterobactin → 2 Enterochelin + FAD + 2 Fe2+ + 2 H+ | cytosol | - | - | -
FE2t3pp: Iron (Fe+2) transport out via proton antiport (periplasm) | Fe2+ [cytosol] + H+ [periplasm] → H+ [cytosol] + Fe2+ [periplasm] | several | - | WP_091846238.1 | -
FE2abcpp: Iron (II) transport via ABC system (periplasm) | ATP [cytosol] + H2O [cytosol] + Fe2+ [periplasm] → ADP [cytosol] + Fe2+ [cytosol] + H+ [cytosol] + Phosphate [cytosol] | several | - | WP_091844267.1 or WP_091846660.1 | -
FE2tpp: Iron (+2) transport in via permease (no H+) | Fe2+ [periplasm] → Fe2+ [cytosol] | several | - | WP_091846717.1 | -
FEROpp: Ferroxidase | 4 Fe2+ + 4 H+ + O2 → 4 Fe3+ + 2 H2O | periplasm | 1.16.3.1 | WP_091846760.1 | -
FE3abcpp: Iron (III) transport via ABC system (periplasm to cytoplasm) | ATP [cytosol] + H2O [cytosol] + Fe3+ [periplasm] → ADP [cytosol] + Fe3+ [cytosol] + H+ [cytosol] + Phosphate [cytosol] | several | 3.6.3.30 | WP_073128779.1 and WP_091844357.1 and WP_091846144.1 | -
FEENTERtex: Enterochelin transport (secretion periplasm) | Enterochelin [periplasm] + H+ [periplasm] → H+ [cytosol] + Enterochelin [extracellular space] | several | - | WP_091843853.1 | -
MG2uabcpp: Magnesium (Mg+2) ABC transporter (ubtake, periplasm) | ATP [cytosol] + H2O [cytosol] + Magnesium [periplasm] → ADP [cytosol] + H+ [cytosol] + Magnesium [cytosol] + Phosphate [cytosol] | several | 3.6.3.2 | WP_073129886.1 | -
MOBDabcpp: Molybdate transport via ABC system (periplasm) | ATP [cytosol] + H2O [cytosol] + Molybdate [periplasm] → ADP [cytosol] + H+ [cytosol] + Molybdate [cytosol] + Phosphate [cytosol] | several | 3.6.3.29 | - | -
NAt3_2pp: Sodium proton antiporter (H:NA is 2) (periplasm) | Sodium [cytosol] + 2 H+ [periplasm] → 2 H+ [cytosol] + Sodium [periplasm] | several | - | WP_091845496.1 | -
NAt3pp: Sodium transport out via proton antiport (cytoplasm to periplasm) | Sodium [cytosol] + H+ [periplasm] → H+ [cytosol] + Sodium [periplasm] | several | - | WP_091845292.1 or WP_091845772.1 | -
NH4tpp: Ammonia reversible transport (periplasm) | Ammonium [periplasm] ⇌ Ammonium [cytosol] | several | - | WP_091844278.1 (can also be spontaneous) | -
NI2t3pp: Nickle (Ni+2) transport out via proton antiport (periplasm) | Nickel [cytosol] + H+ [periplasm] → H+ [cytosol] + Nickel [periplasm] | several | - | WP_064260189.1 or WP_091846238.1 or WP_091846356.1 | -
NO2t2rpp: Nitrite transport in via proton symport, reversible (periplasm) | H+ [periplasm] + Nitrite [periplasm] ⇌ H+ [cytosol] + Nitrite [cytosol] | several | - | WP_091844924.1 | -
O2tpp: O2 transport via diffusion (periplasm) | O2 [periplasm] ⇌ O2 [cytosol] | several | - | none (spontaneous) | -
SALCHS4FEabcpp: Salmochelin S4 Fe III transport via ABC system periplasm | ATP [cytosol] + H2O [cytosol] + Salmochelin-S4-Fe-III [periplasm] → ADP [cytosol] + H+ [cytosol] + Phosphate [cytosol] + Salmochelin-S4-Fe-III [cytosol] | several | - | - | -
SALCHS4FER1: Salmochelin S4 Fe III reduction Fe III unloading | FADH2 + 2 Salmochelin-S4-Fe-III → FAD + 2 Fe2+ + 2 H+ + 2 Salmochelin-S4 | cytosol | - | - | -
SALCHS4tex: Salmochelin S4 transport secretion periplasm | H+ [periplasm] + Salmochelin-S4 [periplasm] → H+ [cytosol] + Salmochelin-S4 [extracellular space] | several | - | - | -
SO4t2pp: Sulfate transport in via proton symport (periplasm to cytoplasm) | H+ [periplasm] + Sulfate [periplasm] → H+ [cytosol] + Sulfate [cytosol] | several | - | - | -
CD2t3pp: Cadmium (Cd+2) transport out via proton antiport (periplasm) | Cadmium [cytosol] + H+ [periplasm] → H+ [cytosol] + Cadmium [periplasm] | several | - | WP_064260189.1 or WP_091846238.1 or WP_091846356.1 | -
CD2tpp: Cadmium (+2) transport in via permease (no H+) | Cadmium [periplasm] → Cadmium [cytosol] | several | - | WP_091846717.1 | -
COBALT2t3pp: Cobalt (Co+2) transport out via proton antiport (periplasm) | Co2+ [cytosol] + H+ [periplasm] → H+ [cytosol] + Co2+ [periplasm] | several | - | WP_064260189.1 or WP_091846238.1 or WP_091846356.1 | -
COBALT2tpp: Cobalt transport in via permease (no H+) | Co2+ [periplasm] → Co2+ [cytosol] | several | - | WP_091846717.1 | -
Kt2pp: Potassium transport in via proton symport (periplasm) | H+ [periplasm] + Potassium [periplasm] → H+ [cytosol] + Potassium [cytosol] | several | - | WP_073125988.1 or (WP_073125988.1 and WP_091844268.1) | -
Kt3pp: Potassium transport out via proton antiport (periplasm) | Potassium [cytosol] + H+ [periplasm] → H+ [cytosol] + Potassium [periplasm] | several | - | WP_091845292.1 or WP_091846417.1 | -
MN2t3pp: Manganese (Mn+2) transport out via proton antiport (periplasm) | Mn2+ [cytosol] + H+ [periplasm] → H+ [cytosol] + Mn2+ [periplasm] | several | - | WP_064260189.1 or WP_091846238.1 or WP_091846356.1 | -
MN2tpp: Manganese transport in via permease (no H+) | Mn2+ [periplasm] → Mn2+ [cytosol] | several | - | WP_091846717.1 | -
ZN2t3pp: Zinc (Zn+2) transport out via proton antiport (periplasm) | Zinc [cytosol] + H+ [periplasm] → H+ [cytosol] + Zinc [periplasm] | several | - | WP_064260189.1 or WP_091846238.1 or WP_091846356.1 | -
ZN2tpp: Zinc transport in via permease (no H+) | Zinc [periplasm] → Zinc [cytosol] | several | - | WP_091846717.1 | -
ZNabcpp: Zinc (Zn+2) transport via ABC system (periplasm) | ATP [cytosol] + H2O [cytosol] + Zinc [periplasm] → ADP [cytosol] + H+ [cytosol] + Phosphate [cytosol] + Zinc [cytosol] | several | 3.6.3.5 | WP_091843934.1 and WP_091843936.1 and WP_091843940.1 | -

Genes: WP_091845108.1, WP_091845342.1, WP_064260189.1, WP_091846238.1, WP_091846356.1, WP_091846717.1, WP_091846285.1, WP_091846760.1, WP_091846848.1, WP_091845390.1, WP_091844267.1, WP_091846660.1, WP_073128779.1, WP_091844357.1, WP_091846144.1, WP_091843853.1, WP_073125988.1, WP_091844268.1, WP_091845292.1, WP_091846417.1, WP_073129886.1, WP_091845496.1, WP_091845772.1, WP_091844278.1, WP_091844924.1, WP_091843934.1, WP_091843936.1, WP_091843940.1